# Cell wall organisation > pectin > rhamnogalacturonan II > biosynthesis > 2-keto-3-deoxymanno-octulosonic acid (KDO) biosynthesis > CMP-KDO synthetase

Organism: Zea mays
Source: MapMan bin assignment (MapMan store resource 537)

Genes assigned to this bin (1):
- LOC542667 (CMP-KDO synthetase 1)

Identifier: 21.3.3.1.2.3
Parent bin: Cell wall organisation > pectin > rhamnogalacturonan II > biosynthesis > 2-keto-3-deoxymanno-octulosonic acid (KDO) biosynthesis
